Clade-specific metabolism > Brassicaceae > glucosinolate biosynthesis > benzenic and indolic core structure > glutathione S-transferase
Gossypium hirsutum, MapMan bin assignment (PLAZA 5.0)

Identifier: 30.1.1.6.4
Parent bin: Clade-specific metabolism > Brassicaceae > glucosinolate biosynthesis > benzenic and indolic core structure

Genes assigned to this bin (2):
- Gohir.A11G157300
- Gohir.D11G164300
